Organism: Aquilegia oxysepala
Source: MapMan bin assignment (PLAZA 5.0)

Formylmethionine deformylase (2):
Aqoxy3G01052, Aqoxy7G02119

MapMan bin: Protein biosynthesis > organelle machinery > peptide deformylation
Identifier: 17.7.6
Parent bin: Protein biosynthesis > organelle machinery
Child terms with annotated genes: Protein biosynthesis > organelle machinery > peptide deformylation > formylmethionine deformylase (PDF) (2)
